Organism: Cucumis melo
Source: MuskmelonCyc enzyme list, placed on PMN pathways by enzyme name (computationally predicted pathway/genome database)

Reactions in order:
1. (2E,6E)-farnesyl diphosphate + 3 3-methylbut-3-en-1-yl diphosphate => all-trans-hexaprenyl diphosphate + 3 diphosphate (EC 2.5.1.83)
   enzyme: hexaprenyl-diphosphate synthase, encoded by MELO3C016140.2

Genes (1): MELO3C016140.2

The pathway described above is: hexaprenyl diphosphate biosynthesis

Identifier: HEXPPSYN-PWY
Pathway class: All-trans Polyprenyl Diphosphate Biosynthesis
Linked pathways: (2E,6E)-farnesyl diphosphate -> trans, trans-farnesyl diphosphate biosynthesis -> superpathway of ergosterol biosynthesis I; all-trans-hexaprenyl diphosphate -> ubiquinol-6 biosynthesis from 4-hydroxybenzoate (eukaryotic) -> ubiquinol-6 biosynthesis from 4-aminobenzoate (yeast)
Evidence in the reference record: computational

Summary (from the reference record of this pathway):
In this pathway multiple units of isopentenyl diphosphate (IPP) undergo a series of polymerizations to form a polyisoprenoid chain.

The sequential addition of isoprenyl units to (2E,6E)-farnesyl diphosphate is performed by polyprenyl diphosphate synthase enzymes such as the Escherichia coli enzyme octaprenyl diphosphate synthase.

Additional isoprenoid units are added to a maximal length that is determined by the specific enzyme. Most organisms generate polyprenyl chains of predominantly one length. Once completed, the polyprenyl chain is incorporated into other molecules, such as quinones. The enzyme that attaches the polyprenyl chain to the quinone precursor molecule does not have a preference towards a particular length. Thus, the length of the polyprenyl chain in the mature quinone molecule is determined by the predominant polyprenyl diphosphate synthase enzyme of the organism.

In most organisms there is one type of a predominant quinone, with a specific polyprenyl chain length. However, most organisms also have minor amounts of quinones with a different polyprenyl chain length. Quinones that contain a chain of 6 isoprenyl units are not common in bacteria, although they are quite common in yeast. Among the bacteria whose primary quinone contains a 6-isoprenyl chain are members of the Gram-negative genera Helicobacter pylori [PMID 8674971], Capnocytophaga and Desulfovibrio, as well as some members of the Gram-positive genus Staphylococcus. For a review detailing the polyprenyl chain length distribution in different bacteria, see [PMID 7022156].

In Saccharomyces cerevisiae the initial addition of two isoprenyl units to form (2E,6E)-farnesyl diphosphate is catalyzed by farnesyl diphosphate synthase, encoded by FPP1. An additional unit is added by farnesyltranstransferase (encoded by BTS1), resulting in formation of geranylgeranyl diphosphate. The last enzyme in this pathway is hexaprenyl diphosphate synthase (encoded by COQ1), which adds additional isoprenoid units to a maximal length of 6 units. When yeast COQ1 mutants are complemented with homologs from other organisms, ubiquinone biosynthesis is restored, but the tail lenghth of the quinone depends on the source of the enzyme [PMID 9324242].
